Siroheme biosynthesis in Metarhizium robertsii ARSEF 23

Class: Porphyrin-containing compound metabolism. Proteins placed by automatic annotation (unreviewed entries).

Sub-pathway: sirohydrochlorin from precorrin-2
Step 1 of 1: precorrin-2 dehydrogenase (EC 1.3.1.76). Genes: MAA_02805 (E9ES59)
  precorrin-2 + NAD(+) = sirohydrochlorin + NADH + 2 H(+) [RHEA:15613]
